Organism: Nostocoides jenkinsii Ben 74. Proteins placed by automatic annotation (unreviewed entries).

Member: glucosamine-1-phosphate N-acetyltransferase (EC 2.3.1.157); UDP-N-acetylglucosamine diphosphorylase (EC 2.7.7.23). Genes: gcaD (BN13_440003, A0A077MF37)
  alpha-D-glucosamine 1-phosphate + acetyl-CoA = N-acetyl-alpha-D-glucosamine 1-phosphate + CoA + H(+) [RHEA:13725]
  N-acetyl-alpha-D-glucosamine 1-phosphate + UTP + H(+) = UDP-N-acetyl-alpha-D-glucosamine + diphosphate [RHEA:13509]

Pathway: LPS lipid A biosynthesis (bacterial outer membrane biogenesis) in Nostocoides jenkinsii Ben 74.
